Organism: Ureibacillus massiliensis 4400831 = CIP 108448 = CCUG 49529. Proteins placed by automatic annotation (unreviewed entries).

Sub-pathway: L-homoserine from L-aspartate
Step 1 of 3: aspartate kinase (EC 2.7.2.4). Genes: CD30_19540 (A0A0A3I791), CD30_06015 (A0A0A3J6M5)
  L-aspartate + ATP = 4-phospho-L-aspartate + ADP [RHEA:23776]
Step 2 of 3: aspartate-semialdehyde dehydrogenase (EC 1.2.1.11). Genes: asd (CD30_06955, A0A0A3JVY1)
  L-aspartate 4-semialdehyde + phosphate + NADP(+) = 4-phospho-L-aspartate + NADPH + H(+) [RHEA:24284]
Step 3 of 3: homoserine dehydrogenase (EC 1.1.1.3). Genes: CD30_16200 (A0A0A3IXX1), CD30_13990 (A0A0A3J2P4)
  L-homoserine + NADP(+) = L-aspartate 4-semialdehyde + NADPH + H(+) [RHEA:15761]

Sub-pathway: L-methionine from L-homocysteine (MetH route)
Step 1 of 1: methionine synthase (EC 2.1.1.13). Genes: CD30_10580 (A0A0A3J641)
  (6S)-5-methyl-5,6,7,8-tetrahydrofolate + L-homocysteine = (6S)-5,6,7,8-tetrahydrofolate + L-methionine [RHEA:11172]

Sub-pathway: O-acetyl-L-homoserine from L-homoserine
Step 1 of 1: homoserine O-acetyltransferase (EC 2.3.1.31). Genes: metAA (CD30_12060, A0A0A3J3P6)
  L-homoserine + acetyl-CoA = O-acetyl-L-homoserine + CoA [RHEA:13701]

Pathway: L-methionine biosynthesis via de novo pathway (amino-acid biosynthesis) in Ureibacillus massiliensis 4400831 = CIP 108448 = CCUG 49529.
